Pathway: Glycerolipid metabolism - Acinetobacter pseudolwoffii XMC5X702
KEGG pathway apse00561
Organism: Acinetobacter pseudolwoffii XMC5X702 (Prokaryotes > Bacteria > other Gammaproteobacteria > Moraxellales)
Genes are placed on KEGG's reference pathway by orthology. The organism may not use every step.
Only part of this genome's gene assignments is listed here.
Class: Metabolism > Lipid metabolism

[Reactions]
* sn-Glycerol 3-phosphate => 1-Acyl-sn-glycerol 3-phosphate. sn-Glycerol 3-phosphate + Acyl-CoA <=> 1-Acyl-sn-glycerol 3-phosphate + CoA (R00851, EC 2.3.1.15). Catalysed by glycerol-3-phosphate O-acyltransferase: plsB (LDO52_01920).
